Multi-process regulation > phosphatidylinositol and inositol phosphate system > biosynthesis > phosphatidylinositol kinase activities > phosphatidylinositol 3,5-bisphosphate biosynthesis scaffold protein (VAC14)
Micromonas commoda, MapMan bin assignment (PLAZA 5.0)

Identifier: 27.5.1.4.5
Parent bin: Multi-process regulation > phosphatidylinositol and inositol phosphate system > biosynthesis > phosphatidylinositol kinase activities

Genes assigned to this bin (1):
- MCO03G394
